L-valine biosynthesis in Paraburkholderia lacunae

Class: Amino-acid biosynthesis. Proteins placed by automatic annotation (unreviewed entries).

Sub-pathway: L-valine from pyruvate
Step 1 of 4: acetolactate synthase (EC 2.2.1.6). Genes: DLM46_18820 (A0A370N6V5), DLM46_18825 (A0A370N6V6), ilvB (DLM46_10820, A0A370NAV4)
  2 pyruvate + H(+) = (2S)-2-acetolactate + CO2 [RHEA:25249]
Step 2 of 4: ketol-acid reductoisomerase (NADP(+)) (EC 1.1.1.86); ketol-acid reductoisomerase [NAD(P)(+)] (EC 1.1.1.383). Genes: ilvC (DLM46_18830, A0A370N769)
  (2R)-2,3-dihydroxy-3-methylbutanoate + NADP(+) = (2S)-2-acetolactate + NADPH + H(+) [RHEA:22068]
  (2R,3R)-2,3-dihydroxy-3-methylpentanoate + NADP(+) = (S)-2-ethyl-2-hydroxy-3-oxobutanoate + NADPH + H(+) [RHEA:13493]
Step 3 of 4: dihydroxy-acid dehydratase (EC 4.2.1.9). Genes: ilvD (DLM46_28570, A0A370N1D5)
  (2R)-2,3-dihydroxy-3-methylbutanoate = 3-methyl-2-oxobutanoate + H2O [RHEA:24809]
  (2R,3R)-2,3-dihydroxy-3-methylpentanoate = (S)-3-methyl-2-oxopentanoate + H2O [RHEA:27694]
Step 4 of 4: branched-chain-amino-acid transaminase (EC 2.6.1.42). Genes: ilvE (DLM46_01565, A0A370NG59)
  L-isoleucine + 2-oxoglutarate = (S)-3-methyl-2-oxopentanoate + L-glutamate [RHEA:24801]
  L-valine + 2-oxoglutarate = 3-methyl-2-oxobutanoate + L-glutamate [RHEA:24813]
  L-leucine + 2-oxoglutarate = 4-methyl-2-oxopentanoate + L-glutamate [RHEA:18321]
